L-arginine biosynthesis in Photorhabdus khanii NC19

Class: Amino-acid biosynthesis. Proteins placed by automatic annotation (unreviewed entries).

Sub-pathway: L-ornithine from N(2)-acetyl-L-ornithine (linear)
Step 1 of 1: acetylornithine deacetylase (EC 3.5.1.16). Genes: argE (PTE_01701, W3VAM2)
  N(2)-acetyl-L-ornithine + H2O = L-ornithine + acetate [RHEA:15941]

Sub-pathway: N(2)-acetyl-L-ornithine from L-glutamate
Step 1 of 4: amino-acid N-acetyltransferase (EC 2.3.1.1). Genes: argA (PTE_01018, W3V9A1)
  L-glutamate + acetyl-CoA = N-acetyl-L-glutamate + CoA + H(+) [RHEA:24292]
Step 2 of 4: acetylglutamate kinase (EC 2.7.2.8). Genes: argB (PTE_01703, W3V8K5)
  N-acetyl-L-glutamate + ATP = N-acetyl-L-glutamyl 5-phosphate + ADP [RHEA:14629]
Step 3 of 4: N-acetyl-gamma-glutamyl-phosphate reductase (EC 1.2.1.38). Genes: argC (PTE_01702, W3V886)
  N-acetyl-L-glutamate 5-semialdehyde + phosphate + NADP(+) = N-acetyl-L-glutamyl 5-phosphate + NADPH + H(+) [RHEA:21588]
Step 4 of 4: acetylornithine transaminase (EC 2.6.1.11); succinyldiaminopimelate transaminase (EC 2.6.1.17). Genes: argD (PTE_02147, W3V688), argD (PTE_00868, W3VCN2)
  N(2)-acetyl-L-ornithine + 2-oxoglutarate = N-acetyl-L-glutamate 5-semialdehyde + L-glutamate [RHEA:18049]
  N-succinyl-(2S,6S)-2,6-diaminopimelate + 2-oxoglutarate = (S)-2-succinylamino-6-oxoheptanedioate + L-glutamate [RHEA:11960]

Sub-pathway: carbamoyl phosphate from bicarbonate
Step 1 of 1: carbamoyl-phosphate synthase (glutamine-hydrolyzing) (EC 6.3.5.5). Genes: carA (PTE_01070, W3VBK3)
  hydrogencarbonate + L-glutamine + 2 ATP + H2O = carbamoyl phosphate + L-glutamate + 2 ADP + phosphate + 2 H(+) [RHEA:18633]
  L-glutamine + H2O = L-glutamate + NH4(+) [RHEA:15889]
Step 1 of 1: carbamoyl-phosphate synthase (glutamine-hydrolyzing) (EC 6.3.5.5); carbamoyl-phosphate synthase (ammonia) (EC 6.3.4.16). Genes: carB (PTE_01069, W3V9E7)
  hydrogencarbonate + L-glutamine + 2 ATP + H2O = carbamoyl phosphate + L-glutamate + 2 ADP + phosphate + 2 H(+) [RHEA:18633]
  hydrogencarbonate + NH4(+) + 2 ATP = carbamoyl phosphate + 2 ADP + phosphate + 2 H(+) [RHEA:18029]

Sub-pathway: L-arginine from L-ornithine and carbamoyl phosphate
Step 2 of 3: argininosuccinate synthase (EC 6.3.4.5). Genes: argG (PTE_01704, W3V8M6)
  L-citrulline + L-aspartate + ATP = 2-(N(omega)-L-arginino)succinate + AMP + diphosphate + H(+) [RHEA:10932]
Step 3 of 3: argininosuccinate lyase (EC 4.3.2.1). Genes: argH (PTE_01705, W3VAT5)
  2-(N(omega)-L-arginino)succinate = fumarate + L-arginine [RHEA:24020]

Not placed at a step:
Other members. Genes: argR (PTE_01315, W3V9R5), PTE_01340 (W3V9T9)
